Amino sugar and nucleotide sugar metabolism - Aeromicrobium erythreum
KEGG pathway aer00520
Organism: Aeromicrobium erythreum (Prokaryotes > Bacteria > Actinomycetota > Aeromicrobium)
Derived from the reference map by orthology, which does not show that the pathway is active here.
Class: Metabolism > Carbohydrate metabolism

## UDP-MurNAc biosynthesis, Fru-6P => UDP-MurNAc (module M00995, complete in this genome)
Step 1: D-Fructose 6-phosphate => D-Glucosamine 6-phosphate. L-Glutamine + D-Fructose 6-phosphate <=> L-Glutamate + D-Glucosamine 6-phosphate (R00768, EC 2.6.1.16). Catalysed by glutamine---fructose-6-phosphate transaminase (isomerizing): AERYTH_13425.
Step 2: D-Glucosamine 6-phosphate <=> alpha-D-Glucosamine 1-phosphate. alpha-D-Glucosamine 1-phosphate <=> D-Glucosamine 6-phosphate (R02060, EC 5.4.2.10). Catalysed by phosphoglucosamine mutase: AERYTH_13440.
Step 3: alpha-D-Glucosamine 1-phosphate => N-Acetyl-alpha-D-glucosamine 1-phosphate. Acetyl-CoA + alpha-D-Glucosamine 1-phosphate <=> CoA + N-Acetyl-alpha-D-glucosamine 1-phosphate (R05332, EC 2.3.1.157). Catalysed by bifunctional UDP-N-acetylglucosamine pyrophosphorylase / glucosamine-1-phosphate N-acetyltransferase: glmU (AERYTH_04780).
Step 4: N-Acetyl-alpha-D-glucosamine 1-phosphate => UDP-N-acetyl-alpha-D-glucosamine. UTP + N-Acetyl-alpha-D-glucosamine 1-phosphate <=> Diphosphate + UDP-N-acetyl-alpha-D-glucosamine (R00416, EC 2.7.7.23). Catalysed by bifunctional UDP-N-acetylglucosamine pyrophosphorylase / glucosamine-1-phosphate N-acetyltransferase: glmU.
Step 5: UDP-N-acetyl-alpha-D-glucosamine => UDP-N-acetyl-3-(1-carboxyvinyl)-D-glucosamine. Phosphoenolpyruvate + UDP-N-acetyl-alpha-D-glucosamine <=> UDP-N-acetyl-3-(1-carboxyvinyl)-D-glucosamine + Orthophosphate (R00660, EC 2.5.1.7). Catalysed by UDP-N-acetylglucosamine 1-carboxyvinyltransferase: AERYTH_08860.
Step 6: UDP-N-acetyl-3-(1-carboxyvinyl)-D-glucosamine => UDP-N-acetylmuramate. UDP-N-acetylmuramate + NAD+ <=> UDP-N-acetyl-3-(1-carboxyvinyl)-D-glucosamine + NADH + H+ (R03191, EC 1.3.1.98). Catalysed by UDP-N-acetylmuramate dehydrogenase: AERYTH_03495. Alternatively: UDP-N-acetylmuramate + NADP+ <=> UDP-N-acetyl-3-(1-carboxyvinyl)-D-glucosamine + NADPH + H+ (R03192, EC 1.3.1.98). Catalysed by UDP-N-acetylmuramate dehydrogenase: AERYTH_03495.

## GDP-Man biosynthesis, Fru-6P => GDP-Man (module M01000, complete in this genome)
Step 1: D-Fructose 6-phosphate <=> D-Mannose 6-phosphate. D-Mannose 6-phosphate <=> D-Fructose 6-phosphate (R00772, EC 5.3.1.8). Catalysed by mannose-6-phosphate isomerase: AERYTH_16850, AERYTH_14225.
Step 2: D-Mannose 6-phosphate <=> D-Mannose 1-phosphate (R01818, EC 5.4.2.8). Catalysed by phosphomannomutase: AERYTH_12600, manB (AERYTH_05035).
Step 3: D-Mannose 1-phosphate <=> GDP-mannose. GTP + D-Mannose 1-phosphate <=> Diphosphate + GDP-mannose (R00885, EC 2.7.7.13). Catalysed by mannose-1-phosphate guanylyltransferase: AERYTH_14215.

## UDP-Galf biosynthesis, UDP-Glc => UDP-Galf (module M01004, complete in this genome)
Step 1: UDP-glucose <=> UDP-alpha-D-galactose (R00291, EC 5.1.3.2). Catalysed by UDP-glucose 4-epimerase: AERYTH_03080, AERYTH_01810.
Step 2: UDP-alpha-D-galactose <=> UDP-alpha-D-galactofuranose (R00505, EC 5.4.99.9). Catalysed by UDP-galactopyranose mutase: AERYTH_11745.

## UDP-Glc biosynthesis, Glc => UDP-Glc (module M00549, partly present)
Step 1: alpha-D-Glucose => alpha-D-Glucose 6-phosphate. ATP + alpha-D-Glucose <=> ADP + alpha-D-Glucose 6-phosphate (R01786, EC 2.7.1.2). Catalysed by glucokinase: AERYTH_10665, AERYTH_10660.
Step 2: alpha-D-Glucose 6-phosphate <=> D-Glucose 1-phosphate. Reaction R00959. No gene is listed for this step.
Step 3: D-Glucose 1-phosphate <=> UDP-glucose. UTP + D-Glucose 1-phosphate <=> Diphosphate + UDP-glucose (R00289, EC 2.7.7.9). Catalysed by UTP--glucose-1-phosphate uridylyltransferase: AERYTH_12425.

## Further reactions
* UDP-glucose => UDP-glucuronate. UDP-glucose + H2O + 2 NAD+ <=> UDP-glucuronate + 2 NADH + 2 H+ (R00286, EC 1.1.1.22). Catalysed by UDPglucose 6-dehydrogenase: AERYTH_15580.
* alpha-D-Galactose => alpha-D-Galactose 1-phosphate. ATP + alpha-D-Galactose <=> ADP + alpha-D-Galactose 1-phosphate (R01092, EC 2.7.1.6). Catalysed by galactokinase: AERYTH_04005.
* Chitin => N-Acetyl-D-glucosamine. Chitin + H2O <=> N-Acetyl-D-glucosamine + Chitin (R01206, EC 3.2.1.14). Catalysed by chitinase: AERYTH_03555.
* Chitin => Chitobiose. Chitin + H2O <=> Chitobiose + Chitin (R02334, EC 3.2.1.14). Catalysed by chitinase: AERYTH_03555.
* alpha-D-Glucose 6-phosphate <=> beta-D-Fructose 6-phosphate (R02740, EC 5.3.1.9). Catalysed by glucose-6-phosphate isomerase: AERYTH_09390.
* alpha-D-Glucose 6-phosphate <=> D-Fructose 6-phosphate (R13199, EC 5.3.1.9). Catalysed by glucose-6-phosphate isomerase: AERYTH_09390.
* D-Glucose 1-phosphate <=> CDP-glucose. CTP + D-Glucose 1-phosphate <=> Diphosphate + CDP-glucose (R00956, EC 2.7.7.33). Catalysed by glucose-1-phosphate cytidylyltransferase: AERYTH_15650.
* UDP-L-arabinose <=> UDP-L-arabinofuranose (R09009, EC 5.4.99.9). Catalysed by UDP-galactopyranose mutase: AERYTH_11745.
* GDP-mannose <=> GDP-L-galactose (R00889, EC 5.1.3.18). Catalysed by GDP-D-mannose 3', 5'-epimerase: AERYTH_14005.
* GDP-mannose <=> GDP-L-gulose (R07672, EC 5.1.3.18). Catalysed by GDP-D-mannose 3', 5'-epimerase: AERYTH_14005.
* GDP-L-fucose <=> GDP-4-dehydro-6-deoxy-D-mannose. GDP-L-fucose + NADP+ <=> GDP-4-dehydro-6-deoxy-D-mannose + NADPH + H+ (R05692, EC 1.1.1.271). Catalysed by GDP-L-fucose synthase: AERYTH_14035.
* D-Fructose => D-Fructose 6-phosphate. ATP + D-Fructose <=> ADP + D-Fructose 6-phosphate (R00760, EC 2.7.1.4). Catalysed by fructokinase: AERYTH_05600.

## Other genes on the map
* AERYTH_11775: N-acetylneuraminate synthase [K01654; EC 2.5.1.56]
* AERYTH_14030: GDP-D-mannose dehydratase [K01711; EC 4.2.1.47]
* AERYTH_15655: CDP-glucose 4,6-dehydratase [K01709; EC 4.2.1.45]

## Compounds on the reference map, across all species
UDP-glucose; D-Glucose; UDP-N-acetyl-alpha-D-glucosamine; UDP-alpha-D-galactose; D-Fructose 6-phosphate; D-Fructose; GDP-mannose; D-Glucose 1-phosphate; CMP-N-acetylneuraminate; N-Acetyl-D-glucosamine; D-Mannose; UDP-glucuronate; D-Xylose; UDP-D-xylose; D-Glucuronate; UDP-N-acetyl-D-galactosamine; D-Arabinose; L-Arabinose; alpha-D-Glucose; N-Acetylneuraminate; D-Mannose 6-phosphate; GDP-L-fucose; D-Glucosamine; D-Galacturonate; D-Glucosamine 6-phosphate; N-Acetyl-D-glucosamine 6-phosphate; GDP-glucose; alpha-D-Galactose 1-phosphate; Chitin; ADP-glucose; CDP-glucose; UDP-D-galacturonate; D-Mannose 1-phosphate; N-Acetyl-D-mannosamine; alpha-D-Glucose 6-phosphate; Pectin; Chitosan; UDP-L-arabinose; GDP-D-mannuronate; alpha-D-Galactose; Ferricytochrome b5; Ferrocytochrome b5; L-Fucose; UDP-N-acetylmuramate; N-Acetyl-D-galactosamine; UDP-N-acetyl-D-mannosamine; CDP-4-dehydro-6-deoxy-D-glucose; GDP-4-dehydro-6-deoxy-D-mannose; UDP-apiose; Chitobiose; CDP-abequose; UDP-L-rhamnose; GDP-L-galactose; 1,4-beta-D-Xylan; Arabinan; N-Acetylmuramate; GDP-6-deoxy-D-talose; L-Fucose 1-phosphate; GDP-6-deoxy-D-mannose; N-Glycoloyl-neuraminate; CDP-3,6-dideoxy-D-glucose; CDP-3,6-dideoxy-D-mannose; CMP-N-glycoloylneuraminate; UDP-alpha-D-galactofuranose; beta-L-Arabinose 1-phosphate; 1-Phospho-alpha-D-galacturonate; UDP-4-dehydro-6-deoxy-D-glucose; N-Acetyl-D-mannosamine 6-phosphate; CDP-4-dehydro-3,6-dideoxy-D-glucose; N-Acetyl-alpha-D-glucosamine 1-phosphate; UDP-N-acetyl-2-amino-2-deoxy-D-glucuronate; UDP-2-acetamido-4-dehydro-2,6-dideoxyglucose; UDP-2-acetamido-4-amino-2,4,6-trideoxy-alpha-D-glucose; UDP-N-acetyl-3-(1-carboxyvinyl)-D-glucosamine; D-Glucuronate 1-phosphate; D-Glucosaminide; alpha-D-Glucosamine 1-phosphate; UDP-N-acetyl-D-mannosaminouronate; N-Acetylneuraminate 9-phosphate; D-Galactosamine 6-phosphate; UDP-6-sulfoquinovose; UDP-N-acetyl-D-galactosaminuronic acid; GDP-L-gulose; UDP-L-Ara4N; UDP-L-Ara4FN; UDP-L-Ara4O; Undecaprenyl phosphate alpha-L-Ara4FN; Undecaprenyl phosphate alpha-L-Ara4N; alpha-D-Arabinopyranose 1-phosphate; N-Acetylmuramic acid 6-phosphate; GDP-D-arabinopyranose; CDP-4-dehydro-3,6-dideoxy-D-glucose epimer; CDP-ascarylose; UDP-4-keto-rhamnose; N-Acetyl-alpha-D-galactosamine 1-phosphate; UDP-L-arabinofuranose; UDP-2,3-diacetamido-2,3-dideoxy-alpha-D-glucuronate; UDP-2,3-diacetamido-2,3-dideoxy-alpha-D-mannuronate; 1,6-Anhydro-N-acetyl-beta-muramate; UDP-2-acetamido-2,6-dideoxy-beta-L-arabino-hexos-4-ulose; UDP-4-amino-4,6-dideoxy-N-acetyl-beta-L-altrosamine; UDP-2,4-bis(acetamido)-2,4,6-trideoxy-beta-L-altropyranose; 2,4-Bis(acetamido)-2,4,6-trideoxy-beta-L-altropyranose; Pseudaminic acid; CMP-pseudaminic acid; UDP-N,N'-diacetylbacillosamine; UDP-2-acetamido-3-amino-2,3-dideoxy-alpha-D-glucuronate; UDP-2-acetamido-2-deoxy-alpha-D-ribo-hex-3-uluronate; N,N'-Diacetyllegionaminate; CMP-N,N'-diacetyllegionaminate; 2,4-Diacetamido-2,4,6-trideoxy-D-mannopyranose; GDP-4-amino-4,6-dideoxy-alpha-D-mannose; GDP-4-acetamido-4,6-dideoxy-alpha-D-mannose; 3-Deoxy-D-glycero-D-galacto-non-2-ulopyranosonate; N-Acetylmuramic acid alpha-1-phosphate; 3-Deoxy-D-glycero-D-galacto-non-2-ulopyranosonate 9-phosphate; CMP-3-deoxy-D-glycero-D-galacto-non-2-ulopyranosonate; alpha-D-Galactosamine 1-phosphate

## Modules complete in this genome
* UDP-GlcNAc biosynthesis, prokaryotes, Fru-6P => UDP-GlcNAc (M00909)
* UDP-MurNAc biosynthesis, Fru-6P => UDP-MurNAc (M00995)
* UDP-Galf biosynthesis, UDP-Glc => UDP-Galf (M01004)
* GDP-Man biosynthesis, Fru-6P => GDP-Man (M01000)

## Related pathways
* Glycolysis / Gluconeogenesis; Pentose and glucuronate interconversions; Fructose and mannose metabolism; Galactose metabolism; Ascorbate and aldarate metabolism; Starch and sucrose metabolism; Polyketide sugar unit biosynthesis; Acarbose and validamycin biosynthesis; Peptidoglycan biosynthesis
